# IgSF CAM signaling - Hylobates moloch (silvery gibbon)
KEGG pathway hmh04517
Organism: Hylobates moloch (silvery gibbon) (Eukaryotes > Animals > Mammals > Primates)
Projected from a reference pathway through KEGG orthologs, so not all of it need apply to this organism.

Interactions and regulation (reference wiring, genes placed by orthology)
  Key: -> activation, -| inhibition, => induced expression, =| repressed expression, --- binding, -+- dissociation, ..> indirect effect, -/- lost interaction, ... state change.
  NRCAM --- NRCAM
  NRCAM -> the complex of NRP2 + PLXNA2 group (PLXNA2, PLXNA1, PLXNA3, PLXNA4); ANK2/ANK3; EZR; KCNQ2/KCNQ3
  ANK2/ANK3 --- SPTBN4 group (SPTBN4, SPTBN5, SPTBN1, SPTAN1, SPTBN2)
  EZR --- ACTG1/ACTB
  F11R --- F11R
  F11R -> AFDN; RAPGEF6/RAPGEF2; the complex of PARD3 + PARD6B/PARD6G/PARD6A + PRKCI; TJP1/TJP2
  RAPGEF6/RAPGEF2 -> RAP1A/RAP1B
  AFDN -> RAP1A/RAP1B
  NFASC --- NRCAM
  CNTN1/CNTN2 --- NRCAM
  GLDN --- NRCAM
  NTN1 --- DCC
  DCC -> PTK2; NCK1/116481999 [NCK1]; PAK1; PLCG1/PLCG2
  PTK2 -> FYN/SRC
  FYN/SRC -> RHOA/116469279 [RHOA]
  PLCG1/PLCG2 -> D-myo-Inositol 1,4,5-trisphosphate
  PAK1 -> CDC42; RAC1/116480287 [RAC1]
  NCK1/116481999 [NCK1] -> CDC42; RAC1/116480287 [RAC1]
  NTN1 --- the complex of UNC5C group (UNC5C, UNC5B, UNC5D, UNC5A) + DCC
  the complex of UNC5C group + DCC -> PTPN11/116466981 [PTPN11]/116813270 [PTPN11]
  SRC -> the complex of UNC5C group + DCC (phosphorylation)
  PTK2 -> the complex of UNC5C group + DCC (phosphorylation)
  ITGA5/ITGB3 --- F11R
  ITGAL/ITGB2 --- F11R
  JAM2/JAM3 --- JAM2
  JAM2 -> the complex of PARD3 + PARD6B/PARD6G/PARD6A + PRKCI; TJP1/TJP2
  ITGA4/ITGB1 --- JAM2
  JAM2/JAM3 --- JAM3
  JAM3 -> the complex of PARD3 + PARD6B/PARD6G/PARD6A + PRKCI; TJP1/TJP2
  CXADR --- JAM3
  ITGAM/ITGB2 --- JAM3
  L1CAM --- L1CAM
  L1CAM -> KDR; FGFR1; the complex of NRP1 + PLXNA2 group; ANK2/ANK3; EZR; MAP2
  MAP2 --- TUBA1A group (TUBA1A, TUBAL3, TUBB, TUBB6, TUBB4B, TUBB8B, TUBB4A, 116459291 [TUBA], 116461665 [TUBA], 116461669 [TUBA], 116462964 [TUBA], 116467188 [TUBA], 116468915 [TUBA], 116457218 [TUBB], 116460404 [TUBB], 116463286 [TUBB], 116463372 [TUBB], 116464297 [TUBB], 116464528 [TUBB], 116464579 [TUBB], 116465307 [TUBB], 116465541 [TUBB], 116470666 [TUBB])
  CNTN1/CNTN2 --- L1CAM
  GLDN --- NFASC
  NFASC -> ANK2/ANK3; EZR; SCN8A
  SLIT1/SLIT2 --- ROBO1/ROBO2
  ROBO1/ROBO2 -> SRGAP2/SRGAP3/SRGAP1; ABL1
  ROBO1/ROBO2 -| AKT3/AKT2/AKT1
  ABL1 -| CTNNB1 (phosphorylation)
  CTNNB1 --- CDH2
  SRGAP2/SRGAP3/SRGAP1 -| CDC42; RHOA/116469279 [RHOA]
  AKT3/AKT2/AKT1 -| GSK3B (phosphorylation)
  GSK3B -| CTNNB1 (phosphorylation)
  ROBO3 -> ROBO1/ROBO2
  ITGAX/ITGB2 --- JAM3
  ITGA5/ITGB3 --- JAM3
  IGSF5 --- IGSF5
  IGSF5 -> MAGI1
  JAML/JAM3 --- CXADR
  CXADR -> TJP1; MPDZ; MAGI1; RAPGEF6
  MAGI1 -> RAP1A/RAP1B
  RAPGEF6 -> RAP1A/RAP1B
  CXADR --- CXADR
  NRCAM --- NFASC
  the complex of CNTNAP1 + CNTN1 --- NFASC
  SLIT2 --- ROBO2
  ROBO2 -| NCK1/116481999 [NCK1]
  ROBO2 -> SRGAP2/SRGAP3/SRGAP1
  SRGAP2/SRGAP3/SRGAP1 -| the complex of MYH9 group (MYH9, MYH10, MYH11, 116464174 [MYH9s], 116464194 [MYH9s]) + MYL9 group (MYL9, MYL6B, MYL6, 116468710 [MYL12], 116468711 [MYL12], 116481493 [MYL12], 116482510 [MYL12], 116482087 [MYL6])
  NCK1/116481999 [NCK1] -> the complex of WASL + PAK4 group (PAK4, PAK6, PAK1, PAK2, PAK3, PAK5)
  the complex of WASL + PAK4 group -> ACTG1/ACTB
  NPHS1 -> NCK1/116481999 [NCK1]
  ESAM --- ESAM
  ESAM -> MAGI1
  CLMP --- CLMP
  CLMP -> TJP1
  JAML --- JAML
  CXADR --- JAML
  CNTN1 --- CNTN1
  CNTN1 -> EPB41L1/EPB41L3/EPB41L2; FYN
  EPB41L1/EPB41L3/EPB41L2 --- SPTAN1/SPTBN2
  NFASC --- CNTN1
  L1CAM --- CNTN1
  NRCAM --- CNTN1
  PTPRZ1 --- CNTN1
  CNTN2 --- CNTN2
  CNTN2 -> EPB41L1/EPB41L3/EPB41L2; KCNA1 group (KCNA1, KCNA2, KCNA4, KCNA6); LYN
  CNTNAP1 -> CNTN1
  SLIT2 --- the complex of ROBO1 + ROBO4
  the complex of ROBO1 + ROBO4 -> UNC5C group; CDC42; PXN; GIT1
  UNC5C group -| KDR
  GIT1 -| ARF6
  ARF6 -> RAC1/116480287 [RAC1]
  PXN -| ARF6
  CDC42 -> BAIAP2
  BAIAP2 -> ACTG1/ACTB (indirect effect)
  SLIT3 --- the complex of ROBO1 + ROBO4
  ITGA4/ITGB1 --- JAML
  PTPRD/PTPRF/PTPRS --- PTPRD/PTPRF/PTPRS
  PTPRD/PTPRF/PTPRS -> PPFIA4 group (PPFIA4, PPFIA1, PPFIA3, PPFIA2); the complex of CASKIN1/CASKIN2 + CASK; TRIO
  PPFIA4 group -> ERC1; RIMS1; GIT1; GRIP2/GRIP1
  TRIO -> RHOA/116469279 [RHOA]; RAC1/116480287 [RAC1]
  LRFN5 --- PTPRD/PTPRF/PTPRS
  LRRC4B --- PTPRD/PTPRF/PTPRS
  LRRC4C --- PTPRF
  NCAM1/NCAM2 --- CNTN2
  L1CAM --- CNTN2
  NRCAM --- CNTN2
  APP --- CNTN2
  PTPRZ1 --- CNTN2
  CNTNAP2 -> CNTN2
  NPHS1 --- NPHS1; KIRREL1/KIRREL3/KIRREL2
  KIRREL1/KIRREL3/KIRREL2 -> CD2AP; TJP1; NCK1/NCK2/116481999 [NCK1]; the complex of PARD3 + PARD6B/PARD6G/PARD6A + PRKCI; CASK
  NCK1/NCK2/116481999 [NCK1] -> WASL (indirect effect)
  WASL -> ARPC5 group (ARPC5, ARPC5L, ARPC4, ARPC1B, ARPC1A, ACTR3, ACTR3B, ACTR2, ARPC2, 116464951 [ARPC3], 116476821 [ARPC3]) (indirect effect)
  ARPC5 group -> ACTG1/ACTB
  TJP1 -> MAGI1/MAGI2 (indirect effect)
  MAGI1/MAGI2 -> ACTG1/ACTB
  CD2AP -> NPHS2 (indirect effect)
  NPHS2 -> TRPC6; ACTG1/ACTB
  NPHS1 -> CD2AP; TJP1; NCK1/NCK2/116481999 [NCK1]; the complex of PARD3 + PARD6B/PARD6G/PARD6A + PRKCI
  KIRREL1/KIRREL3/KIRREL2 --- NPHS1; KIRREL1/KIRREL3/KIRREL2
  NTRK3 --- PTPRS
  PTPRS -> CTNNB1 (dephosphorylation)
  CTNNB1 --- CDH1
  SLITRK1 group (SLITRK1, SLITRK5, SLITRK6, SLITRK2) --- PTPRS
  IL1RAPL1/IL1RAPL2 --- PTPRD
  PTPRD -> MTSS2/MTSS1
  IL1RAP --- PTPRD
  NLGN2 group (NLGN2, NLGN1, NLGN4X, NLGN3, 116812227 [NLGN]) --- PTPRD
  MPZ --- MPZ
  MPZ -> PMP2; PMP22; MBP
  FGA/FGB/FGG --- ICAM1
  ICAM1 -> PRKCA/PRKCB/PRKCG (indirect effect) via Calcium cation
  ICAM1 -> RHOA group (RHOA, RAC1, 116469279 [RHOA], 116480287 [RAC1]) (indirect effect)
  ICAM1 -> MSN/RDX/EZR; ACTN1/ACTN4
  RHOA group -> PTK2; BCAR1; PXN; MYLK4/MYLK2/MYLK (indirect effect)
  RHOA group -> MSN/RDX/EZR; ACTN1/ACTN4
  ACTN1/ACTN4 --- ACTG1/ACTB
  MSN/RDX/EZR --- ACTG1/ACTB
  PRKCA/PRKCB/PRKCG -> MAPK12 group (MAPK12, MAPK11, MAPK14, MAPK13); MAPK8/MAPK10/MAPK9; MAPK1/MAPK3 (indirect effect)
  ITGAM/ITGB2 --- ICAM1; ICAM2
  ICAM2 -> MSN/RDX/EZR; ACTN1/ACTN4
  ITGAL/ITGB2 --- ICAM1; ICAM2; ICAM3
  ICAM3 -> MSN/RDX/EZR; ACTN1/ACTN4
  SLITRK1/SLITRK3/SLITRK2 --- PTPRD
  NECTIN3/NECTIN1/NECTIN4 --- NECTIN1
  NECTIN1 -> AFDN
  AFDN -> LMO7; SSX2IP; ACTN1/ACTN4; SORBS1; VCL; CDC42
  SSX2IP -> ACTG1/ACTB
  LMO7 -> ACTG1/ACTB
  ACTN1/ACTN4 -> ACTG1/ACTB
  CDC42 -> 116463303 [IQGAP1]/116463643 [IQGAP1] (indirect effect)
  RAP1A/RAP1B -> 116463303 [IQGAP1]/116463643 [IQGAP1] (indirect effect)
  SORBS1 -> ACTG1/ACTB
  VCL -> ACTG1/ACTB
  CD96 --- NECTIN1
  NECTIN3/NECTIN2 --- NECTIN2
  NECTIN2 -> AFDN
  TIGIT --- NECTIN2
  GD1b/D-Galactosyl-N-acetyl-D-galactosaminyl-(N-acetylneuraminyl)-D-galactosyl-D-glucosylceramide/N-Acetylneuraminyl-D-galactosyl-N-acetyl-D-galactosaminyl-(N-acetylneuraminyl)-D-galactosyl-D-glucosylceramide --- MAG
  MAG -> TUBA1A group; DYNLL2 group (DYNLL2, DYNLL1, 116459020 [DYNLL], 116809637 [DYNLL])
  116478367 [CLEC4L_M]/116478369 [CLEC4L_M]/116479423 [CLEC4L_M] --- ICAM2; ICAM3
  SLAMF1 --- SLAMF1
  SLAMF1 -> SH2D1A; SH2D1B; PTPN6 group (PTPN6, PTPN11, 116466981 [PTPN11], 116813270 [PTPN11]); CSK
  SH2D1A -> FYN/LCK
  FYN/LCK -> PRKCQ (phosphorylation)
  SH2D1B -> FYN
  FYN -> PLCG1/PLCG2 (phosphorylation)
  PLCG1/PLCG2 -> Calcium cation (indirect effect)
  PLCG1/PLCG2 -> MAPK1/MAPK3 (indirect effect)
  CD244 --- CD48
  CD48 -> SH2D1A; SH2D1B; PTPN6 group; CSK
  DOK1/DOK2 -> RASA1 (indirect effect)
  CD226 --- NECTIN2
  NECTIN3 group (NECTIN3, PVR, NECTIN1, NECTIN2, NECTIN4) --- NECTIN3
  NECTIN3 -> AFDN
  TIGIT --- NECTIN3
  NECTIN1/NECTIN4 --- NECTIN4
  NECTIN4 -> AFDN
  CADM4 group (CADM4, CADM1, CADM2, CADM3, NECTIN1) --- CADM3
  CADM3 -> CASK; MPP3/PALS2; EPB41L1/EPB41L3/EPB41L2
  MPP3/PALS2 -> ACTG1/ACTB (indirect effect)
  CASK -> ACTG1/ACTB (indirect effect)
  EPB41L1/EPB41L3/EPB41L2 -> ACTG1/ACTB (indirect effect)
  CADM1 group (CADM1, CADM2, NECTIN3, CADM3) --- CADM1
  CADM1 -> CASK; MPP3/PALS2; EPB41L1/EPB41L3/EPB41L2
  CD2 --- CD48
  LY9 --- LY9
  LY9 -> SH2D1A; SH2D1B; PTPN6 group; CSK
  CD48 --- CD244
  CD244 -> SH2D1A; SH2D1B; PTPN6 group; CSK
  CD84 --- CD84
  CD84 -> SH2D1A; SH2D1B; PTPN6 group; CSK
  SLAMF6 --- SLAMF6
  SLAMF6 -> SH2D1A; SH2D1B; PTPN6 group; CSK
  SLAMF7 --- SLAMF7
  SLAMF7 -> SH2D1A; SH2D1B; PTPN6 group; CSK
  CRTAM --- CADM1
  PVR/NECTIN2 --- CD226
  CD226 -> the complex of ITGAL/ITGB2 + FYN; GRB2
  GRB2 -> LCP2
  GRB2 -> PIK3R1 group (PIK3R1, PIK3R3, PIK3R2, PIK3CB, PIK3CA, PIK3CD) (indirect effect)
  PIK3R1 group -> AKT3/AKT2/AKT1 (indirect effect)
  AKT3/AKT2/AKT1 -| FOXO1 (phosphorylation)
  LCP2 -> VAV3/VAV2/VAV1 (indirect effect)
  VAV3/VAV2/VAV1 -> PLCG1/PLCG2 (indirect effect)
  CD80 --- CD28
  CD28 -> PIK3R1 group; GRB2
  CD86 --- CD28
  NECTIN3/PVR/NECTIN2 --- TIGIT
  TIGIT -> GRB2
  PVR/NECTIN1 --- CD96
  CD96 -> GRB2

Genes
  MYLK4 (116459824): myosin light chain kinase family member 4 isoform X1 [K00907; EC 2.7.11.18]
  MYLK2 (116460949): myosin light chain kinase 2, skeletal/cardiac muscle [K00907; EC 2.7.11.18]
  MYLK (116466848): myosin light chain kinase, smooth muscle isoform X3 [K00907; EC 2.7.11.18]
  PIK3CB (116462105): phosphatidylinositol 4,5-bisphosphate 3-kinase catalytic subunit beta isoform isoform X1 [K00922; EC 2.7.1.153]
  PIK3CA (116481263): phosphatidylinositol 4,5-bisphosphate 3-kinase catalytic subunit alpha isoform isoform X1 [K00922; EC 2.7.1.153]
  PIK3CD (116812889): phosphatidylinositol 4,5-bisphosphate 3-kinase catalytic subunit delta isoform isoform X1 [K00922; EC 2.7.1.153]
  PLCG1 (116461010): 1-phosphatidylinositol 4,5-bisphosphate phosphodiesterase gamma-1 isoform X1 [K01116; EC 3.1.4.11]
  CTNNB1 (116473623): catenin beta-1 isoform X1 [K02105]
  PIK3R1 (116462749): phosphatidylinositol 3-kinase regulatory subunit alpha isoform X1 [K02649]
  PIK3R3 (116473104): phosphatidylinositol 3-kinase regulatory subunit gamma isoform X2 [K02649]
  PIK3R2 (116478691): phosphatidylinositol 3-kinase regulatory subunit beta [K02649]
  PRKCA (116483969): protein kinase C alpha type [K02677; EC 2.7.11.13]
  GSK3B (116466895): glycogen synthase kinase-3 beta isoform X1 [K03083; EC 2.7.11.26]
  TRAF6 (116476347): TNF receptor-associated factor 6 [K03175; EC 2.3.2.27]
  FGA (116465480): fibrinogen alpha chain [K03903]
  FGB (116465465): fibrinogen beta chain isoform X1 [K03904]
  FGG (116465485): fibrinogen gamma chain isoform X1 [K03905]
  PARD3 (116461752): partitioning defective 3 homolog isoform X1 [K04237]
  RASA1 (116471023): ras GTPase-activating protein 1 isoform X1 [K04352]
  RAP1A (116469612): ras-related protein Rap-1A [K04353]
  FGFR1 (116462129): fibroblast growth factor receptor 1 isoform X1 [K04362; EC 2.7.10.1]
  GRB2 (116484153): growth factor receptor-bound protein 2 [K04364]
  MAP2K1 (116482295): dual specificity mitogen-activated protein kinase kinase 1 [K04368; EC 2.7.12.2]
  MAP2K2 (116483548): dual specificity mitogen-activated protein kinase kinase 2 [K04369; EC 2.7.12.2]
  116814342: dual specificity mitogen-activated protein kinase kinase 2-like [K04369; EC 2.7.12.2]
  MAPK1 (116459126): mitogen-activated protein kinase 1 [K04371; EC 2.7.11.24]
  MAPK3 (116470222): mitogen-activated protein kinase 3 [K04371; EC 2.7.11.24]
  116480287: ras-related C3 botulinum toxin substrate 1-like [K04392]
  RAC1 (116810870): ras-related C3 botulinum toxin substrate 1 [K04392]
  CDC42 (116813051): cell division control protein 42 homolog isoform X2 [K04393]
  PAK1 (116476722): serine/threonine-protein kinase PAK 1 isoform X1 [K04409; EC 2.7.11.1]
  PAK2 (116479999): serine/threonine-protein kinase PAK 2 [K04410; EC 2.7.11.1]
  MAPK8 (116460769): mitogen-activated protein kinase 8 isoform X1 [K04440; EC 2.7.11.24]
  MAPK10 (116463128): mitogen-activated protein kinase 10 isoform X1 [K04440; EC 2.7.11.24]
  MAPK9 (116471970): mitogen-activated protein kinase 9 isoform X1 [K04440; EC 2.7.11.24]
  MAPK12 (116458518): mitogen-activated protein kinase 12 isoform X2 [K04441; EC 2.7.11.24]
  MAPK11 (116458519): mitogen-activated protein kinase 11 isoform X1 [K04441; EC 2.7.11.24]
  MAPK14 (116459642): mitogen-activated protein kinase 14 isoform X1 [K04441; EC 2.7.11.24]
  MAPK13 (116459649): mitogen-activated protein kinase 13 [K04441; EC 2.7.11.24]
  AKT3 (116457903): RAC-gamma serine/threonine-protein kinase isoform X1 [K04456; EC 2.7.11.1]
  AKT2 (116480683): RAC-beta serine/threonine-protein kinase [K04456; EC 2.7.11.1]
  AKT1 (116485139): RAC-alpha serine/threonine-protein kinase isoform X1 [K04456; EC 2.7.11.1]
  116469279: transforming protein RhoA-like [K04513]
  RHOA (116473478): transforming protein RhoA [K04513]
  APP (116481858): amyloid-beta precursor protein isoform X1 [K04520]
  IL1RAP (116479965): interleukin-1 receptor accessory protein isoform X1 [K04723]
  SCN8A (116461980): voltage-gated sodium channel type VIII alpha [K04840]
  KCNA1 (116472564): potassium voltage-gated channel Shaker-related subfamily A member 1 [K04874]
  KCNA2 (116469628): potassium voltage-gated channel Shaker-related subfamily A member 2 [K04875]
  KCNA4 (116476402): potassium voltage-gated channel subfamily A member 4 [K04877]
  KCNA6 (116472561): potassium voltage-gated channel subfamily A member 6 [K04879]
  KCNQ2 (116461392): potassium voltage-gated channel subfamily KQT member 2 [K04927]
  KCNQ3 (116813597): potassium voltage-gated channel subfamily KQT member 3 isoform X1 [K04928]
  TRPC6 (116476851): short transient receptor potential channel 6 [K04969]
  KDR (116467558): vascular endothelial growth factor receptor 2 [K05098; EC 2.7.10.1]
  NTRK3 (116482214): NT-3 growth factor receptor isoform X3 [K05101; EC 2.7.10.1]
  IL1RAPL1 (116811021): interleukin-1 receptor accessory protein-like 1 [K05170]
  IL1RAPL2 (116811924): X-linked interleukin-1 receptor accessory protein-like 2 [K05170]
  CD80 (116466907): T-lymphocyte activation antigen CD80 isoform X1 [K05412]
  CD86 (116466874): T-lymphocyte activation antigen CD86 isoform X1 [K05413]
  BAIAP2 (116483850): brain-specific angiogenesis inhibitor 1-associated protein 2 isoform X1 [K05627]
  MAGI2 (116814166): membrane-associated guanylate kinase, WW and PDZ domain-containing protein 2 isoform X1 [K05629]
  MAGI1 (116466631): membrane-associated guanylate kinase, WW and PDZ domain-containing protein 1 isoform X2 [K05631]
  CDH1 (116471429): cadherin-1 [K05689]
  ACTG1 (116483336): actin, cytoplasmic 2 [K05692]
  ACTB (116810841): actin, cytoplasmic 1 [K05692]
  PTPRF (116473036): receptor-type tyrosine-protein phosphatase F isoform X5 [K05695; EC 3.1.3.48]
  PTPN6 (116472613): tyrosine-protein phosphatase non-receptor type 6 isoform X1 [K05697; EC 3.1.3.48]
  ACTN1 (116456158): alpha-actinin-1 isoform X1 [K05699]
  ACTN4 (116480733): alpha-actinin-4 isoform X4 [K05699]
  VCL (116459793): vinculin isoform X1 [K05700]
  TJP1 (116482444): tight junction protein ZO-1 isoform X1 [K05701]
  AFDN (116473818): afadin isoform X3 [K05702]
  FYN (116471050): tyrosine-protein kinase Fyn isoform X1 [K05703; EC 2.7.10.2]
  SRC (116461023): proto-oncogene tyrosine-protein kinase Src isoform X1 [K05704; EC 2.7.10.2]
  ITGAL (116470180): integrin alpha-L [K05718]
  ITGB1 (116461858): integrin beta-1 [K05719]
  PTK2 (116813620): focal adhesion kinase 1 isoform X1 [K05725; EC 2.7.10.2]
  BCAR1 (116470814): breast cancer anti-estrogen resistance protein 1 isoform X1 [K05726]
  CSK (116481905): tyrosine-protein kinase CSK [K05728; EC 2.7.10.4]
  VAV3 (116469686): guanine nucleotide exchange factor VAV3 isoform X1 [K05730]
  VAV2 (116475833): guanine nucleotide exchange factor VAV2 isoform X1 [K05730]
  VAV1 (116478343): proto-oncogene vav [K05730]
  PAK3 (116811959): serine/threonine-protein kinase PAK 3 isoform X1 [K05733; EC 2.7.11.1]
  PAK4 (116480719): serine/threonine-protein kinase PAK 4 isoform X1 [K05734; EC 2.7.11.1]
  PAK6 (116481689): serine/threonine-protein kinase PAK 6 isoform X1 [K05735; EC 2.7.11.1]
  PAK5 (116461211): serine/threonine-protein kinase PAK 5 isoform X1 [K05736; EC 2.7.11.1]
  GIT1 (116474574): ARF GTPase-activating protein GIT1 isoform X1 [K05737]
  ARPC5 (116457293): actin-related protein 2/3 complex subunit 5 [K05754]
  ARPC5L (116475653): actin-related protein 2/3 complex subunit 5-like protein [K05754]
  ARPC4 (116466724): actin-related protein 2/3 complex subunit 4 isoform X1 [K05755]
  116464951: actin-related protein 2/3 complex subunit 3-like [K05756]
  116476821: LOW QUALITY PROTEIN: actin-related protein 2/3 complex subunit 3-like [K05756]
  ARPC1B (116810894): actin-related protein 2/3 complex subunit 1B [K05757]
  ARPC1A (116810895): actin-related protein 2/3 complex subunit 1A [K05757]
  ARPC2 (116810309): actin-related protein 2/3 complex subunit 2 [K05758]
  PXN (116477832): paxillin isoform X5 [K05760]
  RDX (116476910): radixin isoform X1 [K05762]
  MSN (116811745): moesin [K05763]
  LYN (116813281): tyrosine-protein kinase Lyn isoform X3 [K05854; EC 2.7.10.2]
  LCK (116472414): tyrosine-protein kinase Lck [K05856; EC 2.7.10.2]
  PLCG2 (116470775): 1-phosphatidylinositol 4,5-bisphosphate phosphodiesterase gamma-2 isoform X1 [K05859; EC 3.1.4.11]
  PRKCI (116481235): protein kinase C iota type [K06069; EC 2.7.11.13]
  NECTIN1 (116477065): nectin-1 [K06081]
  LMO7 (116467350): LIM domain only protein 7 isoform X1 [K06084]
  SSX2IP (116469833): afadin- and alpha-actinin-binding protein isoform X1 [K06085]
  SORBS1 (116456977): sorbin and SH3 domain-containing protein 1 isoform X1 [K06086]
  F11R (116473356): junctional adhesion molecule A [K06089]
  PARD6B (116461132): partitioning defective 6 homolog beta [K06093]
  PARD6G (116468440): partitioning defective 6 homolog gamma [K06093]
  PARD6A (116471395): partitioning defective 6 homolog alpha isoform X1 [K06093]
  MPDZ (116458302): multiple PDZ domain protein isoform X1 [K06095]
  TJP2 (116475132): tight junction protein ZO-2 isoform X1 [K06098]
  CASK (116811039): peripheral plasma membrane protein CASK [K06103; EC 2.7.11.1]
  SPTAN1 (116475725): spectrin alpha, non-erythrocytic (fodrin) [K06114]
  SPTBN4 (116480673): spectrin beta, non-erythrocytic 1/4/5 [K06115]
  SPTBN5 (116482121): spectrin beta, non-erythrocytic 1/4/5 [K06115]
  SPTBN1 (116483315): spectrin beta, non-erythrocytic 1/4/5 [K06115]
  CD2 (116469551): T-cell surface antigen CD2 [K06449]
  ITGAM (116470566): integrin alpha-M [K06461]
  ITGAX (116471195): integrin alpha X [K06462]
  ITGB2 (116482555): integrin beta-2 isoform X1 [K06464]
  CD28 (116810408): T-cell-specific surface glycoprotein CD28 isoform X1 [K06470]
  CD48 (116469200): CD48 antigen [K06479]
  ITGA4 (116810585): integrin alpha-4 [K06483]
  ITGA5 (116480965): integrin alpha-5 [K06484]
  ICAM3 (116478446): intercellular adhesion molecule 3 [K06486]
  ICAM1 (116478438): intercellular adhesion molecule 1 [K06490]
  NCAM1 (116476950): neural cell adhesion molecule 1 isoform X1 [K06491]
  NCAM2 (116482012): neural cell adhesion molecule 2 isoform X1 [K06491]
  ITGB3 (116475015): integrin beta-3 [K06493]
  CD84 (116469202): CD84 antigen [K06511]
  CD96 (116466967): CD96 antigen [K06517]
  ICAM2 (116458728): intercellular adhesion molecule 2 [K06523]
  NECTIN2 (116482915): nectin-2 isoform X1 [K06531]
  SLAMF1 (116469201): signaling lymphocytic activation molecule family member 1 [K06536]
  PVR (116482916): poliovirus receptor [K06539]
  L1CAM (116812176): neural cell adhesion molecule L1 isoform X1 [K06550]
  116478367: CD209 antigen isoform X1 [K06563]
  116478369: CD209 antigen-like protein 2 isoform X1 [K06563]
  116479423: LOW QUALITY PROTEIN: C-type lectin domain family 4 member M [K06563]
  CD226 (116468053): CD226 antigen [K06567]
  LY9 (116473360): lymphocyte antigen 9 [K06570]
  CD244 (116473359): natural killer cell receptor 2B4 [K06582]
  NECTIN3 (116466970): nectin-3 isoform X1 [K06592]
  NECTIN4 (116473351): nectin-4 [K06593]
  ABL1 (116475772): tyrosine-protein kinase ABL1 isoform X1 [K06619; EC 2.7.10.2]
  NRP1 (116461836): neuropilin-1 isoform X2 [K06724]
  SLAMF7 (116469199): SLAM family member 7 [K06733]
  JAM2 (116482165): junctional adhesion molecule B isoform X1 [K06735]
  CDH2 (116468645): cadherin 2, type 1, N-cadherin [K06736]
  ROBO1 (116467061): roundabout homolog 1 isoform X1 [K06753]
  ROBO2 (116467062): roundabout homolog 2 isoform X5 [K06754]
  ROBO3 (116477113): roundabout homolog 3 isoform X1 [K06755]
  NRCAM (116814238): neuronal cell adhesion molecule [K06756]
  NFASC (116457754): neurofascin [K06757]
  CNTN1 (116481070): contactin 1 [K06759]
  CNTN2 (116457753): contactin 2 [K06760]
  DCC (116468532): netrin receptor DCC isoform X1 [K06765]
  MPZ (116473333): myelin protein zero [K06770]
  MAG (116478902): myelin associated glycoprotein [K06771]
  PTPRD (116458961): receptor-type tyrosine-protein phosphatase delta isoform X9 [K06777; EC 3.1.3.48]
  PTPRS (116484142): receptor-type tyrosine-protein phosphatase S [K06778; EC 3.1.3.48]
  CADM3 (116469237): cell adhesion molecule 3 [K06780]
  CADM1 (116476969): cell adhesion molecule 1 [K06781]
  CADM2 (116467058): cell adhesion molecule 2 [K06782]
  CADM4 (116480585): cell adhesion molecule 4 [K06783]
  ROBO4 (116477115): roundabout, axon guidance receptor 4 [K06784]
  JAM3 (116477185): junctional adhesion molecule C [K06785]
  IGSF5 (116482064): immunoglobulin superfamily member 5 [K06786]
  ESAM (116477108): endothelial cell adhesion molecule [K06787]
  CXADR (116481768): coxsackievirus and adenovirus receptor [K06788]
  CLMP (116477091): adipocyte-specific adhesion molecule [K06789]
  NRP2 (116810406): neuropilin-2 isoform X1 [K06819]
  PLXNA2 (116458057): plexin-A2 [K06820]
  PLXNA1 (116466815): plexin-A1 isoform X2 [K06820]
  PLXNA3 (116812157): plexin-A3 [K06820]
  PLXNA4 (116814370): plexin-A4 isoform X1 [K06820]
  SLIT1 (116456616): slit homolog 1 protein isoform X1 [K06838]
  SLIT2 (116456679): slit homolog 2 protein isoform X1 [K06839]
  NTN1 (116458787): netrin-1 [K06843]
  SLIT3 (116471830): slit homolog 3 protein isoform X2 [K06850]
  FOXO1 (116467191): forkhead box protein O1 [K07201]
  116466981: LOW QUALITY PROTEIN: tyrosine-protein phosphatase non-receptor type 11-like [K07293; EC 3.1.3.48]
  PTPN11 (116477894): tyrosine-protein phosphatase non-receptor type 11 [K07293; EC 3.1.3.48]
  116813270: LOW QUALITY PROTEIN: tyrosine-protein phosphatase non-receptor type 11-like [K07293; EC 3.1.3.48]
  LCP2 (116471837): lymphocyte cytosolic protein 2 [K07361]
  NCK1 (116461681): cytoplasmic protein NCK1 isoform X1 [K07365]
  116481999: NCK adaptor protein 1 [K07365]
  116459291: tubulin alpha-8 chain [K07374]
  TUBA1A (116461664): tubulin alpha-1A chain [K07374]
  116461665: tubulin alpha-1C chain [K07374]
  116461669: tubulin alpha-1B chain [K07374]
  116462964: tubulin alpha-3 chain [K07374]
  116467188: tubulin alpha-3 chain-like [K07374]
  116468915: tubulin alpha-4A chain isoform X2 [K07374]
  TUBAL3 (116474604): tubulin alpha chain-like 3 isoform X1 [K07374]
  116457218: tubulin beta-8 chain-like [K07375]
  TUBB (116460085): tubulin beta chain [K07375]
  116460404: tubulin beta-1 chain-like [K07375]
  116463286: tubulin beta-1 chain-like [K07375]
  116463372: tubulin beta-1 chain [K07375]
  116464297: tubulin beta-3 chain [K07375]
  116464528: tubulin beta-8 chain-like isoform X1 [K07375]
  116464579: tubulin beta-8 chain-like isoform X1 [K07375]
  116465307: tubulin beta-8 chain-like [K07375]
  116465541: tubulin beta-8 chain-like isoform X2 [K07375]
  TUBB6 (116468766): tubulin beta-6 chain isoform X1 [K07375]
  116470666: tubulin beta-8 chain isoform X2 [K07375]
  TUBB4B (116475928): tubulin beta-4B chain [K07375]
  TUBB8B (116476254): LOW QUALITY PROTEIN: tubulin beta 8B [K07375]
  TUBB4A (116478333): tubulin beta-4A chain [K07375]
  NLGN2 (116459431): neuroligin-2 [K07378]
  NLGN1 (116481251): neuroligin-1 isoform X1 [K07378]
  NLGN4X (116811502): neuroligin-4, X-linked isoform X1 [K07378]
  NLGN3 (116811777): neuroligin-3 [K07378]
  116812227: neuroligin-4, X-linked-like [K07378]
  CNTNAP1 (116474880): contactin associated protein 1 [K07379]
  CNTNAP2 (116813072): contactin associated protein-like 2 [K07380]
  UNC5C (116457672): netrin receptor UNC5C [K07521]
  UNC5B (116459045): netrin receptor UNC5B isoform X1 [K07521]
  UNC5D (116461973): netrin receptor UNC5D isoform X1 [K07521]
  UNC5A (116471904): netrin receptor UNC5A isoform X2 [K07521]
  LRRC4C (116476341): leucine-rich repeat-containing protein 4C [K07523]
  SRGAP2 (116457542): SLIT-ROBO Rho GTPase-activating protein 2 isoform X1 [K07526]
  SRGAP3 (116466697): SLIT-ROBO Rho GTPase-activating protein 3 isoform X1 [K07526]
  SRGAP1 (116480809): SLIT-ROBO Rho GTPase-activating protein 1 isoform X1 [K07526]
  RAP1B (116478979): ras-related protein Rap-1b [K07836]
  ARF6 (116484825): ADP-ribosylation factor 6 [K07941]
  SH2D1B (116473316): SH2 domain-containing protein 1B [K07989]
  SH2D1A (116812022): SH2 domain-containing protein 1A [K07990]
  EZR (116473487): ezrin isoform X1 [K08007]
  RAPGEF2 (116465643): rap guanine nucleotide exchange factor 2 isoform X1 [K08018]
  RAPGEF6 (116470851): rap guanine nucleotide exchange factor 6 isoform X1 [K08020]
  PTPRZ1 (116814293): receptor-type tyrosine-protein phosphatase zeta isoform X1 [K08114; EC 3.1.3.48]
  TRIO (116456666): triple functional domain protein isoform X2 [K08810; EC 2.7.11.1]
  ANK2 (116462895): ankyrin-2 [K09255]
  ANK3 (116458323): ankyrin-3 [K09259]
  MYH9 (116458770): myosin-9 isoform X1 [K10352]
  MYH10 (116458974): myosin-10 isoform X1 [K10352]
  MYH11 (116462604): myosin-11 isoform X1 [K10352]
  116464174: myosin-14 [K10352]
  116464194: myosin-14 [K10352]
  116459020: dynein light chain LC8-type [K10418]
  DYNLL2 (116474395): dynein light chain LC8-type [K10418]
  DYNLL1 (116477821): dynein light chain LC8-type [K10418]
  116809637: dynein light chain LC8-type [K10418]
  MAP2 (116810370): microtubule-associated protein 2 [K10430]
  MYL6B (116480923): myosin light chain 6B isoform X1 [K12751]
  MYL6 (116480924): myosin light polypeptide 6 isoform X1 [K12751]
  116482087: myosin light polypeptide 6-like [K12751]
  MYL9 (116460758): myosin regulatory light polypeptide 9 [K12755]
  116468710: myosin regulatory light chain 12B [K12757]
  116468711: myosin regulatory light chain 12A isoform X2 [K12757]
  116481493: LOW QUALITY PROTEIN: myosin regulatory light chain 12B [K12757]
  116482510: myosin regulatory light chain 12B-like [K12757]
  CD2AP (116459681): CD2-associated protein [K13738]
  DOK1 (116483897): docking protein 1 [K14752]
  RIMS1 (116468968): regulating synaptic membrane exocytosis protein 1 isoform X1 [K15291]
  ERC1 (116472515): ELKS/Rab6-interacting/CAST family member 1 isoform X1 [K16072]
  TIGIT (116466314): T-cell immunoreceptor with Ig and ITIM domains [K16350]
  LRFN5 (116456292): leucine-rich repeat and fibronectin type-III domain-containing protein 5 [K16358]
  LRRC4B (116478115): netrin-G3 ligand [K16360]
  CRTAM (116477087): cytotoxic and regulatory T-cell molecule [K16361]
  GLDN (116482015): gliomedin [K16364]
  116463303: ras GTPase-activating-like protein IQGAP1 [K16848]
  116463643: ras GTPase-activating-like protein IQGAP1 [K16848]
  SLAMF6 (116469203): SLAM family member 6 [K16852]
  ACTR2 (116482913): actin-related protein 2 [K17260]
  MBP (116468456): myelin basic protein isoform X1 [K17269]
  PRKCQ (116474497): protein kinase C theta type [K18052; EC 2.7.11.13]
  NPHS2 (116473178): podocin isoform X1 [K18268]
  ACTR3 (116462994): actin-related protein 3 [K18584]
  ACTR3B (116814563): actin-related protein 3B isoform X1 [K18584]
  PMP22 (116458485): peripheral myelin protein 22 [K19289]
  PRKCB (116471147): protein kinase C beta type isoform X1 [K19662; EC 2.7.11.13]
  PRKCG (116479165): protein kinase C gamma type [K19663; EC 2.7.11.13]
  NCK2 (116483064): cytoplasmic protein NCK2 isoform X1 [K19862]
  MTSS2 (116471480): protein MTSS 2 isoform X1 [K20128]
  MTSS1 (116813574): protein MTSS 1 isoform X2 [K20128]
  DOK2 (116461925): docking protein 2 [K20234]
  GRIP2 (116466769): glutamate receptor-interacting protein 2 isoform X1 [K20251]
  GRIP1 (116478970): glutamate receptor-interacting protein 1 isoform X1 [K20251]
  CASKIN1 (116462498): caskin-1 isoform X1 [K21952]
  CASKIN2 (116484044): caskin-2 isoform X1 [K21952]
  WASL (116814303): actin nucleation-promoting factor WASL isoform X1 [K23612]
  SPTBN2 (116469060): spectrin beta chain, non-erythrocytic 2 isoform X1 [K23932]
  EPB41L1 (116461477): band 4.1-like protein 1/2/3 [K23961]
  EPB41L3 (116468724): band 4.1-like protein 1/2/3 [K23961]
  EPB41L2 (116472035): band 4.1-like protein 1/2/3 [K23961]
  MPP3 (116474919): MAGUK p55 subfamily member 3 [K24049]
  NPHS1 (116479636): nephrin [K24496]
  PMP2 (116813352): myelin P2 protein [K24977]
  SLITRK1 (116467373): SLIT and NTRK-like protein 1 [K25832]
  SLITRK2 (116812131): SLIT and NTRK-like protein 2 [K25833]
  SLITRK3 (116481203): SLIT and NTRK-like protein 3 [K25834]
  SLITRK5 (116467378): SLIT and NTRK-like protein 5 [K25836]
  SLITRK6 (116466461): SLIT and NTRK-like protein 6 [K25837]
  KIRREL1 (116469252): Kirrel/Neph family protein [K25874]
  KIRREL3 (116477153): Kirrel/Neph family protein [K25874]
  KIRREL2 (116478925): Kirrel/Neph family protein [K25874]
  PPFIA4 (116457384): liprin-alpha-4 isoform X1 [K26226]
  PPFIA1 (116467891): liprin-alpha-1 [K26226]
  PPFIA3 (116478184): liprin-alpha-3 isoform X1 [K26226]
  PPFIA2 (116479054): liprin-alpha-2 isoform X1 [K26226]
  JAML (116477003): junctional adhesion molecule-like [K28137]
  PALS2 (116813033): MAGUK p55 subfamily member 6 [K28619]
